Pentose and glucuronate interconversion in Tolypothrix tenuis PCC 7101

Class: Carbohydrate metabolism. Proteins placed by automatic annotation (unreviewed entries).

Member: glucuronate isomerase (EC 5.3.1.12). Genes: uxaC (NIES37_20240, A0A1Z4MX59)
  aldehydo-D-galacturonate = keto-D-tagaturonate [RHEA:27702]
  D-glucuronate = D-fructuronate [RHEA:13049]
